L-phenylalanine biosynthesis in Candidatus Ruthia endofausta

Class: Amino-acid biosynthesis. Proteins placed by automatic annotation (unreviewed entries).

Sub-pathway: phenylpyruvate from prephenate
Step 1 of 1: prephenate dehydratase (EC 4.2.1.51); chorismate mutase (EC 5.4.99.5). Genes: pheA (HUE58_03040, A0A6N0HP07)
  prephenate + H(+) = 3-phenylpyruvate + CO2 + H2O [RHEA:21648]
  chorismate = prephenate [RHEA:13897]
